Pathway: Amino sugar and nucleotide sugar metabolism - Leucobacter viscericola
KEGG pathway lvi00520
Organism: Leucobacter viscericola (Prokaryotes > Bacteria > Actinomycetota > Leucobacter)
Projected from a reference pathway through KEGG orthologs, so not all of it need apply to this organism.
Class: Metabolism > Carbohydrate metabolism

UDP-MurNAc biosynthesis, Fru-6P => UDP-MurNAc (module M00995, complete in this genome)
(1) D-Fructose 6-phosphate => D-Glucosamine 6-phosphate. L-Glutamine + D-Fructose 6-phosphate <=> L-Glutamate + D-Glucosamine 6-phosphate (R00768, EC 2.6.1.16). Catalysed by glutamine---fructose-6-phosphate transaminase (isomerizing): glmS (G7068_14350).
(2) D-Glucosamine 6-phosphate <=> alpha-D-Glucosamine 1-phosphate. alpha-D-Glucosamine 1-phosphate <=> D-Glucosamine 6-phosphate (R02060, EC 5.4.2.10). Catalysed by phosphoglucosamine mutase: G7068_14330.
(3) alpha-D-Glucosamine 1-phosphate => N-Acetyl-alpha-D-glucosamine 1-phosphate. Acetyl-CoA + alpha-D-Glucosamine 1-phosphate <=> CoA + N-Acetyl-alpha-D-glucosamine 1-phosphate (R05332, EC 2.3.1.157). Catalysed by bifunctional UDP-N-acetylglucosamine pyrophosphorylase / glucosamine-1-phosphate N-acetyltransferase: glmU (G7068_05135).
(4) N-Acetyl-alpha-D-glucosamine 1-phosphate => UDP-N-acetyl-alpha-D-glucosamine. UTP + N-Acetyl-alpha-D-glucosamine 1-phosphate <=> Diphosphate + UDP-N-acetyl-alpha-D-glucosamine (R00416, EC 2.7.7.23). Catalysed by bifunctional UDP-N-acetylglucosamine pyrophosphorylase / glucosamine-1-phosphate N-acetyltransferase: glmU.
(5) UDP-N-acetyl-alpha-D-glucosamine => UDP-N-acetyl-3-(1-carboxyvinyl)-D-glucosamine. Phosphoenolpyruvate + UDP-N-acetyl-alpha-D-glucosamine <=> UDP-N-acetyl-3-(1-carboxyvinyl)-D-glucosamine + Orthophosphate (R00660, EC 2.5.1.7). Catalysed by UDP-N-acetylglucosamine 1-carboxyvinyltransferase: murA (G7068_02375).
(6) UDP-N-acetyl-3-(1-carboxyvinyl)-D-glucosamine => UDP-N-acetylmuramate. UDP-N-acetylmuramate + NAD+ <=> UDP-N-acetyl-3-(1-carboxyvinyl)-D-glucosamine + NADH + H+ (R03191, EC 1.3.1.98). Catalysed by UDP-N-acetylmuramate dehydrogenase: G7068_12185. Alternatively: UDP-N-acetylmuramate + NADP+ <=> UDP-N-acetyl-3-(1-carboxyvinyl)-D-glucosamine + NADPH + H+ (R03192, EC 1.3.1.98). Catalysed by UDP-N-acetylmuramate dehydrogenase: G7068_12185.

UDP-Glc biosynthesis, Glc => UDP-Glc (module M00549, complete in this genome)
(1) alpha-D-Glucose => alpha-D-Glucose 6-phosphate. ATP + alpha-D-Glucose <=> ADP + alpha-D-Glucose 6-phosphate (R01786, EC 2.7.1.2). Catalysed by glucokinase: G7068_12405.
(2) alpha-D-Glucose 6-phosphate <=> D-Glucose 1-phosphate. D-Glucose 1-phosphate <=> alpha-D-Glucose 6-phosphate (R00959, EC 5.4.2.2). Catalysed by phosphoglucomutase: G7068_11545.
(3) D-Glucose 1-phosphate <=> UDP-glucose. UTP + D-Glucose 1-phosphate <=> Diphosphate + UDP-glucose (R00289, EC 2.7.7.9). Catalysed by UTP--glucose-1-phosphate uridylyltransferase: G7068_06780.

GDP-Man biosynthesis, Fru-6P => GDP-Man (module M01000, complete in this genome)
(1) D-Fructose 6-phosphate <=> D-Mannose 6-phosphate. D-Mannose 6-phosphate <=> D-Fructose 6-phosphate (R00772, EC 5.3.1.8). Catalysed by mannose-6-phosphate isomerase: manA (G7068_07115).
(2) D-Mannose 6-phosphate <=> D-Mannose 1-phosphate (R01818, EC 5.4.2.8). Catalysed by phosphomannomutase: G7068_07740.
(3) D-Mannose 1-phosphate <=> GDP-mannose. GTP + D-Mannose 1-phosphate <=> Diphosphate + GDP-mannose (R00885, EC 2.7.7.13). Catalysed by mannose-1-phosphate guanylyltransferase: G7068_07830.

UDP-Galf biosynthesis, UDP-Glc => UDP-Galf (module M01004, complete in this genome)
(1) UDP-glucose <=> UDP-alpha-D-galactose (R00291, EC 5.1.3.2). Catalysed by UDP-glucose 4-epimerase: G7068_01210, galE (G7068_07360).
(2) UDP-alpha-D-galactose <=> UDP-alpha-D-galactofuranose (R00505, EC 5.4.99.9). Catalysed by UDP-galactopyranose mutase: glf (G7068_07145).

Further reactions
* UDP-glucose => UDP-glucuronate. UDP-glucose + H2O + 2 NAD+ <=> UDP-glucuronate + 2 NADH + 2 H+ (R00286, EC 1.1.1.22). Catalysed by UDPglucose 6-dehydrogenase: G7068_06755.
* D-Glucosamine 6-phosphate => D-Fructose 6-phosphate. D-Glucosamine 6-phosphate + H2O <=> D-Fructose 6-phosphate + Ammonia (R00765, EC 3.5.99.6). Catalysed by glucosamine-6-phosphate deaminase: G7068_08250, nagB (G7068_12440).
* N-Acetyl-D-glucosamine 6-phosphate => D-Glucosamine 6-phosphate. N-Acetyl-D-glucosamine 6-phosphate + H2O <=> D-Glucosamine 6-phosphate + Acetate (R02059, EC 3.5.1.25). Catalysed by N-acetylglucosamine-6-phosphate deacetylase: nagA (G7068_12445).
* Chitobiose => N-Acetyl-D-glucosamine. Chitobiose + H2O <=> 2 N-Acetyl-D-glucosamine (R00022, EC 3.2.1.52). Catalysed by beta-N-acetylhexosaminidase: G7068_12410.
* alpha-D-Glucose 6-phosphate <=> beta-D-Fructose 6-phosphate (R02740, EC 5.3.1.9). Catalysed by glucose-6-phosphate isomerase: G7068_00790.
* alpha-D-Glucose 6-phosphate <=> D-Fructose 6-phosphate (R13199, EC 5.3.1.9). Catalysed by glucose-6-phosphate isomerase: G7068_00790.
* UDP-L-arabinose <=> UDP-L-arabinofuranose (R09009, EC 5.4.99.9). Catalysed by UDP-galactopyranose mutase: glf.

Other genes on the map
* G7068_07310: glycosyltransferase family 2 protein [K10012; EC 2.4.2.53]

Compounds on the reference map, across all species
UDP-glucose; D-Glucose; UDP-N-acetyl-alpha-D-glucosamine; UDP-alpha-D-galactose; D-Fructose 6-phosphate; D-Fructose; GDP-mannose; D-Glucose 1-phosphate; CMP-N-acetylneuraminate; N-Acetyl-D-glucosamine; D-Mannose; UDP-glucuronate; D-Xylose; UDP-D-xylose; D-Glucuronate; UDP-N-acetyl-D-galactosamine; D-Arabinose; L-Arabinose; alpha-D-Glucose; N-Acetylneuraminate; D-Mannose 6-phosphate; GDP-L-fucose; D-Glucosamine; D-Galacturonate; D-Glucosamine 6-phosphate; N-Acetyl-D-glucosamine 6-phosphate; GDP-glucose; alpha-D-Galactose 1-phosphate; Chitin; ADP-glucose; CDP-glucose; UDP-D-galacturonate; D-Mannose 1-phosphate; N-Acetyl-D-mannosamine; alpha-D-Glucose 6-phosphate; Pectin; Chitosan; UDP-L-arabinose; GDP-D-mannuronate; alpha-D-Galactose; Ferricytochrome b5; Ferrocytochrome b5; L-Fucose; UDP-N-acetylmuramate; N-Acetyl-D-galactosamine; UDP-N-acetyl-D-mannosamine; CDP-4-dehydro-6-deoxy-D-glucose; GDP-4-dehydro-6-deoxy-D-mannose; UDP-apiose; Chitobiose; CDP-abequose; UDP-L-rhamnose; GDP-L-galactose; 1,4-beta-D-Xylan; Arabinan; N-Acetylmuramate; GDP-6-deoxy-D-talose; L-Fucose 1-phosphate; GDP-6-deoxy-D-mannose; N-Glycoloyl-neuraminate; CDP-3,6-dideoxy-D-glucose; CDP-3,6-dideoxy-D-mannose; CMP-N-glycoloylneuraminate; UDP-alpha-D-galactofuranose; beta-L-Arabinose 1-phosphate; 1-Phospho-alpha-D-galacturonate; UDP-4-dehydro-6-deoxy-D-glucose; N-Acetyl-D-mannosamine 6-phosphate; CDP-4-dehydro-3,6-dideoxy-D-glucose; N-Acetyl-alpha-D-glucosamine 1-phosphate; UDP-N-acetyl-2-amino-2-deoxy-D-glucuronate; UDP-2-acetamido-4-dehydro-2,6-dideoxyglucose; UDP-2-acetamido-4-amino-2,4,6-trideoxy-alpha-D-glucose; UDP-N-acetyl-3-(1-carboxyvinyl)-D-glucosamine; D-Glucuronate 1-phosphate; D-Glucosaminide; alpha-D-Glucosamine 1-phosphate; UDP-N-acetyl-D-mannosaminouronate; N-Acetylneuraminate 9-phosphate; D-Galactosamine 6-phosphate; UDP-6-sulfoquinovose; UDP-N-acetyl-D-galactosaminuronic acid; GDP-L-gulose; UDP-L-Ara4N; UDP-L-Ara4FN; UDP-L-Ara4O; Undecaprenyl phosphate alpha-L-Ara4FN; Undecaprenyl phosphate alpha-L-Ara4N; alpha-D-Arabinopyranose 1-phosphate; N-Acetylmuramic acid 6-phosphate; GDP-D-arabinopyranose; CDP-4-dehydro-3,6-dideoxy-D-glucose epimer; CDP-ascarylose; UDP-4-keto-rhamnose; N-Acetyl-alpha-D-galactosamine 1-phosphate; UDP-L-arabinofuranose; UDP-2,3-diacetamido-2,3-dideoxy-alpha-D-glucuronate; UDP-2,3-diacetamido-2,3-dideoxy-alpha-D-mannuronate; 1,6-Anhydro-N-acetyl-beta-muramate; UDP-2-acetamido-2,6-dideoxy-beta-L-arabino-hexos-4-ulose; UDP-4-amino-4,6-dideoxy-N-acetyl-beta-L-altrosamine; UDP-2,4-bis(acetamido)-2,4,6-trideoxy-beta-L-altropyranose; 2,4-Bis(acetamido)-2,4,6-trideoxy-beta-L-altropyranose; Pseudaminic acid; CMP-pseudaminic acid; UDP-N,N'-diacetylbacillosamine; UDP-2-acetamido-3-amino-2,3-dideoxy-alpha-D-glucuronate; UDP-2-acetamido-2-deoxy-alpha-D-ribo-hex-3-uluronate; N,N'-Diacetyllegionaminate; CMP-N,N'-diacetyllegionaminate; 2,4-Diacetamido-2,4,6-trideoxy-D-mannopyranose; GDP-4-amino-4,6-dideoxy-alpha-D-mannose; GDP-4-acetamido-4,6-dideoxy-alpha-D-mannose; 3-Deoxy-D-glycero-D-galacto-non-2-ulopyranosonate; N-Acetylmuramic acid alpha-1-phosphate; 3-Deoxy-D-glycero-D-galacto-non-2-ulopyranosonate 9-phosphate; CMP-3-deoxy-D-glycero-D-galacto-non-2-ulopyranosonate; alpha-D-Galactosamine 1-phosphate

Modules complete in this genome
* UDP-Glc biosynthesis, Glc => UDP-Glc (M00549)
* UDP-GlcNAc biosynthesis, prokaryotes, Fru-6P => UDP-GlcNAc (M00909)
* UDP-MurNAc biosynthesis, Fru-6P => UDP-MurNAc (M00995)
* UDP-Galf biosynthesis, UDP-Glc => UDP-Galf (M01004)
* GDP-Man biosynthesis, Fru-6P => GDP-Man (M01000)

Related pathways
* Glycolysis / Gluconeogenesis; Pentose and glucuronate interconversions; Fructose and mannose metabolism; Galactose metabolism; Ascorbate and aldarate metabolism; Starch and sucrose metabolism; Polyketide sugar unit biosynthesis; Acarbose and validamycin biosynthesis; Peptidoglycan biosynthesis
